Organism: Enterococcus casseliflavus EC20. Proteins placed by automatic annotation (unreviewed entries).

Sub-pathway: IMP from hypoxanthine
Step 1 of 1: hypoxanthine phosphoribosyltransferase (EC 2.4.2.8). Genes: ECBG_03164 (C9ADD6)
  GMP + diphosphate = guanine + 5-phospho-alpha-D-ribose 1-diphosphate [RHEA:25424]
  IMP + diphosphate = hypoxanthine + 5-phospho-alpha-D-ribose 1-diphosphate [RHEA:17973]

Pathway: IMP biosynthesis via salvage pathway (purine metabolism) in Enterococcus casseliflavus EC20.
